# Taurine and hypotaurine metabolism - Pseudochrobactrum sp. XF203
KEGG pathway psxf00430
Organism: Pseudochrobactrum sp. XF203 (Prokaryotes > Bacteria > Alphaproteobacteria > Pseudochrobactrum)
Projected from a reference pathway through KEGG orthologs, so not all of it need apply to this organism.
Class: Metabolism > Metabolism of other amino acids

[Reactions]
- Acetyl phosphate <=> Acetate. ATP + Acetate <=> ADP + Acetyl phosphate (R00315, EC 2.7.2.1). Catalysed by acetate kinase: LDL70_10835.
- L-Glutamate => 2-Oxoglutarate. L-Glutamate + NAD+ + H2O <=> 2-Oxoglutarate + Ammonia + NADH + H+ (R00243, EC 1.4.1.2). Catalysed by glutamate dehydrogenase: LDL70_13730.
- Taurine => 5-L-Glutamyl-taurine. (5-L-Glutamyl)-peptide + Taurine <=> Peptide + 5-L-Glutamyl-taurine (R01687, EC 2.3.2.2). Catalysed by gamma-glutamyltranspeptidase / glutathione hydrolase: LDL70_15815, LDL70_17545.
